Coenzyme metabolism > thiamine pyrophosphate biosynthesis
Ananas comosus, MapMan bin assignment (PLAZA 5.0)

Identifier: 7.2
Parent bin: Coenzyme metabolism
Child terms with annotated genes: Coenzyme metabolism > thiamine pyrophosphate biosynthesis > hydroxymethylpyrimidine diphosphate biosynthesis (5); Coenzyme metabolism > thiamine pyrophosphate biosynthesis > thiazole biosynthesis (2); Coenzyme metabolism > thiamine pyrophosphate biosynthesis > thiamine diphosphokinase (1)

Coenzyme metabolism > thiamine pyrophosphate biosynthesis > hydroxymethylpyrimidine diphosphate biosynthesis (5):
Aco006921, Aco010164, Aco019507, LOC109718064, LOC109722865

Coenzyme metabolism > thiamine pyrophosphate biosynthesis > thiazole biosynthesis (2):
LOC109712581, LOC109713476

Coenzyme metabolism > thiamine pyrophosphate biosynthesis > thiamine diphosphokinase (1):
- LOC109708920 (thiamine pyrophosphokinase 3)
